Regulon: LOC_Os07g10410 targets (part 2 of 10)
Species: Oryza sativa Japonica Group
Database: PlantRegMap

Genes with the motif in their promoter, continued:
LOC_Os12g09070, LOC_Os02g47130, LOC_Os09g34870, LOC_Os09g36090, LOC_Os07g12590, LOC_Os02g53290, LOC_Os05g16340, LOC_Os09g21390, LOC_Os03g38310, LOC_Os11g38330, LOC_Os12g43620, LOC_Os10g40790, LOC_Os07g10660, LOC_Os04g45940, LOC_Os09g28520, LOC_Os02g27769, LOC_Os02g18430, LOC_Os09g30090, LOC_Os06g01640, LOC_Os10g37260, LOC_Os06g36930, LOC_Os10g04342, LOC_Os10g20450, LOC_Os12g37920, LOC_Os09g12180,
LOC_Os05g03550, LOC_Os07g46150, LOC_Os12g18470, LOC_Os08g33400, LOC_Os02g13740, LOC_Os08g11100, LOC_Os06g47570, LOC_Os08g42380, LOC_Os07g25210, LOC_Os11g02490, LOC_Os12g43350, LOC_Os06g08032, LOC_Os04g40880, LOC_Os01g22880, LOC_Os05g03339, LOC_Os09g20910, LOC_Os01g01610, LOC_Os12g13950, LOC_Os03g60750, LOC_Os11g01869, LOC_Os12g11440, LOC_Os12g36930, LOC_Os11g43620, LOC_Os01g07680, LOC_Os02g19040,
LOC_Os11g35620, LOC_Os05g24390, LOC_Os01g19320, LOC_Os01g49390, LOC_Os11g39770, LOC_Os03g10120, LOC_Os12g30780, LOC_Os05g16210, LOC_Os08g32730, LOC_Os08g39820, LOC_Os01g64380, LOC_Os12g40390, LOC_Os08g22980, LOC_Os07g47520, LOC_Os01g39070, LOC_Os06g06340, LOC_Os07g37790, LOC_Os08g23350, LOC_Os02g47260, LOC_Os11g01594, LOC_Os04g49070, LOC_Os03g62720, LOC_Os04g12744, LOC_Os05g51760, LOC_Os11g45270,
LOC_Os04g52850, LOC_Os01g31860, LOC_Os03g50010, LOC_Os01g60190, LOC_Os03g21730, LOC_Os06g19980, LOC_Os06g09620, LOC_Os02g09100, LOC_Os11g14300, LOC_Os04g31580, LOC_Os01g14190, LOC_Os02g58010, LOC_Os03g31944, LOC_Os11g47640, LOC_Os07g41480, LOC_Os11g03720, LOC_Os10g35000, LOC_Os12g43760, LOC_Os07g05580, LOC_Os05g24150, LOC_Os02g02850, LOC_Os05g41180, LOC_Os02g03020, LOC_Os05g31580, LOC_Os03g07840,
LOC_Os05g35780, LOC_Os01g57510, LOC_Os04g31700, LOC_Os05g18250, LOC_Os11g18430, LOC_Os01g26100, LOC_Os03g39400, LOC_Os11g01520, LOC_Os05g51850, LOC_Os01g01900, LOC_Os01g69210, LOC_Os02g57510, LOC_Os08g35220, LOC_Os11g37000, LOC_Os04g22230, LOC_Os08g28820, LOC_Os05g51920, LOC_Os03g50610, LOC_Os05g06150, LOC_Os05g03820, LOC_Os11g22290, LOC_Os10g18026, LOC_Os04g29850, LOC_Os12g39240, LOC_Os05g46210,
LOC_Os03g30410, LOC_Os10g34570, LOC_Os03g63800, LOC_Os01g54370, LOC_Os01g05000, LOC_Os06g48230, LOC_Os04g48710, LOC_Os03g12960, LOC_Os10g28750, LOC_Os05g41080, LOC_Os08g02560, LOC_Os10g26980, LOC_Os10g28009, LOC_Os01g51530, LOC_Os05g35110, LOC_Os04g20680, LOC_Os02g34820, LOC_Os03g26760, LOC_Os11g23040, LOC_Os02g42070, LOC_Os06g14980, LOC_Os12g01580, LOC_Os01g22720, LOC_Os02g03110, LOC_Os01g07950,
LOC_Os10g25260, LOC_Os06g29880, LOC_Os03g21710, LOC_Os05g09160, LOC_Os05g38520, LOC_Os01g12470, LOC_Os05g02650, LOC_Os04g18730, LOC_Os01g11150, LOC_Os10g34990, LOC_Os03g06900, LOC_Os06g04830, LOC_Os01g65320, LOC_Os04g30080, LOC_Os08g23600, LOC_Os12g38900, LOC_Os06g49330, LOC_Os08g12350, LOC_Os09g15500, LOC_Os04g03910, LOC_Os05g20430, LOC_Os01g16640, LOC_Os03g02720, LOC_Os04g50760, LOC_Os11g47200,
LOC_Os11g43049, LOC_Os08g14250, LOC_Os03g63750, LOC_Os08g41300, LOC_Os04g32790, LOC_Os05g32120, LOC_Os03g52280, LOC_Os02g14180, LOC_Os04g30410, LOC_Os08g01660, LOC_Os10g32880, LOC_Os01g57294, LOC_Os03g55880, LOC_Os09g35740, LOC_Os10g34490, LOC_Os09g17240, LOC_Os12g39200, LOC_Os12g09330, LOC_Os01g74610, LOC_Os06g28560, LOC_Os04g16440, LOC_Os04g58520, LOC_Os01g42660, LOC_Os04g45900, LOC_Os08g04610,
LOC_Os03g24460, LOC_Os09g36800, LOC_Os09g39754, LOC_Os03g03750, LOC_Os05g17110, LOC_Os03g49524, LOC_Os05g42140, LOC_Os05g27370, LOC_Os04g13930, LOC_Os07g39720, LOC_Os10g28400, LOC_Os01g20720, LOC_Os05g08230, LOC_Os12g23780, LOC_Os03g29244, LOC_Os09g31522, LOC_Os06g49620, LOC_Os06g33160, LOC_Os06g17629, LOC_Os12g31560, LOC_Os12g06500, LOC_Os12g37080, LOC_Os01g46300, LOC_Os09g09210, LOC_Os07g37110,
LOC_Os05g31760, LOC_Os08g05290, ChrUn.fgenesh.gene.17, LOC_Os08g22020, LOC_Os09g04850, LOC_Os03g54240, LOC_Os04g55330, LOC_Os02g29390, LOC_Os01g08020, LOC_Os07g04200, LOC_Os01g19400, LOC_Os03g62680, LOC_Os05g01430, LOC_Os12g08660, LOC_Os01g40690, LOC_Os10g29220, LOC_Os08g12840, LOC_Os10g24030, LOC_Os07g49090, LOC_Os11g41240, LOC_Os03g52000, LOC_Os05g30810, LOC_Os03g57680, LOC_Os01g59520, LOC_Os06g11710,
LOC_Os05g45910, LOC_Os02g09890, LOC_Os08g07520, LOC_Os05g17050, LOC_Os02g38790, LOC_Os04g18490, LOC_Os11g17504, LOC_Os12g22270, LOC_Os01g27000, LOC_Os01g47880, LOC_Os06g38480, LOC_Os03g28260, LOC_Os06g34770, LOC_Os02g38170, LOC_Os09g39594, LOC_Os07g36920, LOC_Os02g53260, LOC_Os08g34370, LOC_Os03g23040, LOC_Os09g09220, LOC_Os03g30590, LOC_Os05g32650, LOC_Os01g08320, LOC_Os01g70130, LOC_Os09g32910,
LOC_Os07g34920, LOC_Os02g08060, LOC_Os02g15480, LOC_Os07g31430, LOC_Os12g28230, LOC_Os11g25130, LOC_Os03g24250, LOC_Os08g38890, LOC_Os08g19310, LOC_Os11g24590, LOC_Os06g08380, LOC_Os07g02050, LOC_Os05g22650, LOC_Os10g20430, LOC_Os05g46440, LOC_Os12g39210, LOC_Os06g04380, LOC_Os04g25784, LOC_Os01g24770, LOC_Os03g04380, LOC_Os02g58250, LOC_Os05g05840, LOC_Os05g08060, LOC_Os01g20894, LOC_Os06g07570,
LOC_Os12g05640, LOC_Os01g25050, LOC_Os02g55630, LOC_Os12g06930, LOC_Os08g45000, LOC_Os10g05530, LOC_Os10g27400, LOC_Os09g25400, LOC_Os06g02670, LOC_Os06g43720, LOC_Os08g26160, LOC_Os08g42690, LOC_Os01g51560, LOC_Os08g44015, LOC_Os10g09790, LOC_Os03g14750, LOC_Os07g45370, LOC_Os01g24240, LOC_Os01g70430, LOC_Os07g26410, LOC_Os02g13270, LOC_Os01g41280, LOC_Os12g33070, LOC_Os08g01230, LOC_Os11g30530,
LOC_Os11g16290, LOC_Os01g63840, LOC_Os12g40619, LOC_Os02g51780, LOC_Os07g43310, LOC_Os02g18612, LOC_Os02g08510, LOC_Os08g05980, LOC_Os05g09660, LOC_Os09g21470, LOC_Os04g58690, ChrSy.fgenesh.gene.26, LOC_Os02g32220, LOC_Os05g25060, RPL7A-1, LOC_Os07g01690, LOC_Os06g12080, LOC_Os01g20700, LOC_Os08g31450, LOC_Os07g10590, LOC_Os10g02900, LOC_Os12g42340, LOC_Os08g41350, LOC_Os02g40150, LOC_Os08g37020,
LOC_Os09g39980, LOC_Os05g17300, LOC_Os04g51420, LOC_Os08g42780, LOC_Os02g05520, LOC_Os04g45440, LOC_Os06g16030, LOC_Os11g34305, LOC_Os02g47360, LOC_Os11g37330, LOC_Os11g31630, LOC_Os01g24530, LOC_Os04g54850, LOC_Os03g49480, LOC_Os12g41715, LOC_Os10g06700, LOC_Os08g25510, LOC_Os03g32010, LOC_Os03g60670, LOC_Os04g25060, LOC_Os09g29850, LOC_Os01g10580, LOC_Os01g53760, LOC_Os02g56130, LOC_Os01g60790,
LOC_Os05g41800, LOC_Os05g29974, LOC_Os09g39700, ChrSy.fgenesh.gene.28, LOC_Os01g28770, LOC_Os07g08180, LOC_Os07g20150, LOC_Os01g19470, LOC_Os08g23500, LOC_Os01g42850, LOC_Os03g49000, LOC_Os01g66260, LOC_Os02g16760, LOC_Os06g37880, LOC_Os06g33970, LOC_Os11g34220, LOC_Os03g05130, LOC_Os04g05280, LOC_Os12g41620, LOC_Os05g30990, LOC_Os09g17610, LOC_Os09g16000, LOC_Os04g11940, LOC_Os01g39464, LOC_Os02g13900,
LOC_Os11g32330, LOC_Os11g20310, LOC_Os09g19390, LOC_Os01g56830, LOC_Os01g10270, LOC_Os07g24230, LOC_Os03g36650, LOC_Os01g08050, LOC_Os06g03290, LOC_Os11g11020, LOC_Os03g17710, LOC_Os01g61420, LOC_Os04g35990, LOC_Os01g19160, LOC_Os02g05020, LOC_Os10g35130, LOC_Os04g42451, LOC_Os06g35770, LOC_Os11g32670, LOC_Os05g33680, LOC_Os07g47510, LOC_Os01g63160, LOC_Os05g23480, LOC_Os11g38120, LOC_Os12g26430,
LOC_Os12g34280, LOC_Os07g48210, LOC_Os08g21450, LOC_Os09g20540, LOC_Os02g32760, LOC_Os07g37960, LOC_Os01g42020, LOC_Os12g42650, LOC_Os03g33177, LOC_Os04g21100, LOC_Os09g19330, LOC_Os04g43770, LOC_Os04g55730, LOC_Os07g10250, LOC_Os01g55010, LOC_Os11g23150, LOC_Os07g42950, LOC_Os09g36900, LOC_Os01g12270, LOC_Os11g03920, LOC_Os01g39220, LOC_Os01g21810, LOC_Os06g22260, LOC_Os09g08590, LOC_Os06g04210,
LOC_Os02g16680, LOC_Os10g22370, LOC_Os01g65150, LOC_Os06g47880, LOC_Os08g16420, LOC_Os03g36670, LOC_Os05g44560, LOC_Os10g39932, LOC_Os09g24320, LOC_Os10g30100, LOC_Os11g24870, LOC_Os05g08600, LOC_Os05g06028, LOC_Os03g42970, LOC_Os02g08340, LOC_Os06g03590, LOC_Os03g16320, LOC_Os12g41830, LOC_Os06g04560, LOC_Os09g19920, LOC_Os05g40120, LOC_Os07g45320, LOC_Os08g08070, LOC_Os09g32850, LOC_Os12g21740,
LOC_Os05g11550, LOC_Os03g49570, LOC_Os12g12530, LOC_Os07g02470, LOC_Os03g50780, LOC_Os06g13040, LOC_Os01g51500, LOC_Os09g12450, LOC_Os03g61960, LOC_Os10g35260, LOC_Os10g33900, LOC_Os04g44810, LOC_Os06g07580, LOC_Os08g44960, LOC_Os08g05790, LOC_Os06g07474, LOC_Os03g61590, LOC_Os06g39520, LOC_Os03g02230, LOC_Os04g12370, LOC_Os07g38660, LOC_Os09g09090, LOC_Os03g11540, LOC_Os10g33190, LOC_Os09g33640,
LOC_Os01g59370, LOC_Os11g32170, LOC_Os07g34430, LOC_Os01g42510, LOC_Os08g44300, LOC_Os05g01230, LOC_Os01g04730, LOC_Os12g42180, LOC_Os05g05850, LOC_Os10g31650, LOC_Os08g13030, LOC_Os02g03690, LOC_Os01g14920, LOC_Os11g37270, LOC_Os08g06330, LOC_Os06g04650, LOC_Os10g39310, LOC_Os01g02310, LOC_Os02g31910, LOC_Os02g23850, LOC_Os07g43220, LOC_Os03g15240, LOC_Os01g61590, LOC_Os02g35300, LOC_Os12g38180,
LOC_Os03g59460, LOC_Os08g34400, LOC_Os01g15790, LOC_Os04g05640, LOC_Os03g01780, LOC_Os01g22070, LOC_Os05g38600, LOC_Os07g26140, LOC_Os02g36910, LOC_Os09g31490, LOC_Os10g40520, LOC_Os06g06115, LOC_Os09g07030, LOC_Os01g66520, LOC_Os11g47860, LOC_Os02g06410, LOC_Os02g46170, LOC_Os08g11590, LOC_Os03g12350, LOC_Os08g42910, LOC_Os02g49190, LOC_Os09g26580, LOC_Os07g48440, LOC_Os10g05800, LOC_Os03g02420,
LOC_Os03g23970, LOC_Os02g55200, LOC_Os05g49250, LOC_Os04g32590, LOC_Os08g22852, LOC_Os07g12300, LOC_Os04g05150, LOC_Os07g41800, LOC_Os09g08760, LOC_Os05g49170, LOC_Os09g24500, LOC_Os02g45080, LOC_Os10g06970, LOC_Os01g34030, LOC_Os11g43280, LOC_Os07g33470, LOC_Os04g11230, LOC_Os12g27500, LOC_Os09g37260, LOC_Os01g58400, LOC_Os07g26850, LOC_Os07g33898, LOC_Os04g46894, LOC_Os03g15040, LOC_Os12g37160,
LOC_Os01g60250, LOC_Os01g08680, LOC_Os04g14890, LOC_Os02g13320, LOC_Os07g15580, LOC_Os12g38990, LOC_Os07g26350, LOC_Os02g43220, LOC_Os01g25700, LOC_Os07g46890, LOC_Os03g08810, LOC_Os01g52970, LOC_Os07g18290, LOC_Os04g25840, LOC_Os05g45950, LOC_Os01g36460, LOC_Os04g58555, LOC_Os03g47610, LOC_Os10g34890, LOC_Os02g27900, LOC_Os01g48320, LOC_Os02g35240, LOC_Os08g30300, LOC_Os06g47030, LOC_Os09g02890,
LOC_Os06g19480, LOC_Os02g36550, LOC_Os03g22190, LOC_Os12g31080, LOC_Os05g38490, LOC_Os01g65940, LOC_Os06g09000, LOC_Os02g17400, LOC_Os06g09860, LOC_Os04g29040, LOC_Os10g17940, LOC_Os11g42280, LOC_Os12g02430, LOC_Os06g15060, LOC_Os11g29800, LOC_Os04g22410, LOC_Os04g53600, LOC_Os02g22070, LOC_Os02g21925, LOC_Os08g44180, LOC_Os10g36210, LOC_Os01g05540, LOC_Os06g09400, LOC_Os10g20480, LOC_Os02g51470,
LOC_Os06g15600, LOC_Os02g48260, LOC_Os08g28190, LOC_Os10g06310, LOC_Os08g37320, LOC_Os04g01980, LOC_Os05g43360, LOC_Os08g10560, LOC_Os06g23740, LOC_Os09g38400, LOC_Os03g63730, LOC_Os07g04350, LOC_Os08g29740, LOC_Os10g26730, LOC_Os09g02420, LOC_Os08g10620, LOC_Os12g35270, LOC_Os01g19548, LOC_Os12g23240, LOC_Os06g22370, LOC_Os04g20054, LOC_Os03g46720, LOC_Os12g38140, LOC_Os12g16730, LOC_Os04g38310,
LOC_Os11g14280, LOC_Os06g43210, LOC_Os03g03390, LOC_Os04g20590, LOC_Os08g31720, LOC_Os02g50372, LOC_Os12g35090, LOC_Os02g01940, LOC_Os01g37820, LOC_Os10g03310, LOC_Os10g10904, LOC_Os08g42540, LOC_Os02g35860, LOC_Os02g10020, LOC_Os02g50290, LOC_Os10g33874, LOC_Os06g42900, LOC_Os05g37810, LOC_Os06g08390, LOC_Os11g19930, LOC_Os03g47280, LOC_Os01g56670, LOC_Os11g11120, LOC_Os01g01420, LOC_Os07g24970,
LOC_Os01g19500, LOC_Os12g41300, LOC_Os12g40380, LOC_Os01g59240, LOC_Os07g13040, LOC_Os05g44950, LOC_Os07g33080, LOC_Os12g09010, LOC_Os10g30610, LOC_Os06g04140, LOC_Os01g24750, LOC_Os05g46130, LOC_Os12g36380, LOC_Os12g27320, LOC_Os05g29735, LOC_Os04g06734, LOC_Os12g08150, LOC_Os02g05730, LOC_Os07g46300, LOC_Os11g17600, LOC_Os08g41430, LOC_Os02g37870, LOC_Os05g45640, LOC_Os08g41590, LOC_Os03g27260,
LOC_Os03g63650, LOC_Os08g07490, LOC_Os11g01010, LOC_Os01g73100, LOC_Os05g33770, LOC_Os12g34330, LOC_Os07g40800, LOC_Os02g51790, LOC_Os03g57920, LOC_Os03g01900, LOC_Os03g10755, LOC_Os02g39300, LOC_Os10g01790, LOC_Os08g32090, LOC_Os09g10120, LOC_Os03g52450, LOC_Os06g39780, LOC_Os05g32060, LOC_Os08g32200, LOC_Os07g28290, LOC_Os08g32350, LOC_Os08g31814, LOC_Os03g45230, LOC_Os01g07490, LOC_Os03g56620,
LOC_Os05g11380, LOC_Os07g40224, LOC_Os03g23250, LOC_Os08g32900, LOC_Os04g47190, LOC_Os07g33410, LOC_Os07g02192, LOC_Os11g08460, LOC_Os09g15680, LOC_Os12g40130, LOC_Os02g40250, LOC_Os09g17530, LOC_Os03g05420, LOC_Os04g05230, LOC_Os03g02400, LOC_Os05g08010, LOC_Os06g28740, LOC_Os07g38010, LOC_Os06g33350, LOC_Os06g20060, LOC_Os09g27190, LOC_Os05g14250, LOC_Os10g16810, LOC_Os05g32590, LOC_Os01g71840,
LOC_Os05g40030, LOC_Os07g28030, LOC_Os12g32940, LOC_Os05g34550, LOC_Os06g49140, LOC_Os02g34950, LOC_Os10g24530, LOC_Os07g28880, LOC_Os03g28389, LOC_Os08g40860, LOC_Os05g30010, LOC_Os01g02980, LOC_Os11g36070, LOC_Os01g67950, LOC_Os06g39940, LOC_Os08g02640, LOC_Os04g27480, LOC_Os01g37870, LOC_Os03g57760, LOC_Os11g08990, LOC_Os12g42230, LOC_Os06g43580, LOC_Os01g74340, LOC_Os07g24578, LOC_Os01g35530,
LOC_Os11g42730, LOC_Os04g01860, LOC_Os03g59580, LOC_Os12g16480, LOC_Os12g35490, LOC_Os02g02424, LOC_Os03g58960, LOC_Os03g56180, LOC_Os09g01510, LOC_Os10g30270, LOC_Os12g11530, LOC_Os10g35480, LOC_Os05g23090, LOC_Os01g53250, LOC_Os11g42850, LOC_Os11g14600, LOC_Os09g26100, LOC_Os04g29410, LOC_Os10g02650, LOC_Os11g06780, LOC_Os06g22800, LOC_Os10g26670, LOC_Os02g04270, LOC_Os09g25240, LOC_Os05g02250,
LOC_Os03g06820, LOC_Os05g49560, LOC_Os02g06570, LOC_Os10g26850, LOC_Os08g41790, LOC_Os07g12900, LOC_Os12g23930, LOC_Os08g37456, LOC_Os05g07100, LOC_Os05g13810, LOC_Os07g01880, LOC_Os02g27580, LOC_Os06g01170, LOC_Os02g35220, LOC_Os10g36430, LOC_Os09g36030, LOC_Os05g48610, LOC_Os12g33160, LOC_Os08g03590, LOC_Os09g03250, LOC_Os01g21990, LOC_Os02g38920, LOC_Os11g38830, LOC_Os12g03760, LOC_Os09g14260,
LOC_Os10g35780, LOC_Os09g20600, LOC_Os08g06260, LOC_Os03g43980, LOC_Os04g49940, LOC_Os04g51480, LOC_Os07g06960, LOC_Os02g44550, LOC_Os01g59310, LOC_Os12g32170, LOC_Os11g47300, LOC_Os11g39380, LOC_Os01g69890, LOC_Os09g35830, LOC_Os07g44320, LOC_Os03g35454, LOC_Os06g31290, LOC_Os01g14760, LOC_Os07g11830, LOC_Os06g19550, LOC_Os10g22130, LOC_Os05g26940, LOC_Os01g41870, LOC_Os09g35970, LOC_Os11g24550,
LOC_Os04g06590, LOC_Os05g05970, LOC_Os12g01350, LOC_Os05g49340, LOC_Os03g29990, LOC_Os01g38000, LOC_Os10g18400, LOC_Os03g21170, LOC_Os03g60920, LOC_Os01g10090, LOC_Os12g01916, LOC_Os06g03920, LOC_Os10g03700, LOC_Os02g21050, LOC_Os09g27734, LOC_Os12g34940, LOC_Os01g27990, LOC_Os07g36930, LOC_Os11g27600, LOC_Os07g34680, LOC_Os02g56710, LOC_Os03g29980, LOC_Os12g41240, LOC_Os01g08100, LOC_Os07g18090,
LOC_Os05g51730, LOC_Os12g42670, LOC_Os12g20050, LOC_Os02g35950, LOC_Os03g38990, LOC_Os08g14480, LOC_Os06g06950, LOC_Os12g03130, LOC_Os03g02600, LOC_Os11g46250, LOC_Os05g28990, LOC_Os12g38450, LOC_Os05g24890, LOC_Os12g05220, LOC_Os03g05040, LOC_Os03g63330, LOC_Os12g09850, LOC_Os06g04080, LOC_Os10g19240, LOC_Os10g27000, LOC_Os08g05160, LOC_Os12g39370, LOC_Os03g09950, LOC_Os04g32010, LOC_Os03g61360,
LOC_Os02g25750, LOC_Os01g19250, LOC_Os03g29065, LOC_Os01g72720, LOC_Os03g25460, LOC_Os05g50420, LOC_Os01g26080, LOC_Os05g09580, LOC_Os11g40760, LOC_Os03g25110, LOC_Os08g19550, LOC_Os01g73120, LOC_Os04g35700, LOC_Os06g17510, LOC_Os08g39440, LOC_Os04g43120, LOC_Os12g22870, LOC_Os08g32340, LOC_Os08g16910, LOC_Os11g10370, LOC_Os12g07730, LOC_Os01g55290, LOC_Os01g16414, LOC_Os05g49760, LOC_Os12g07350,
LOC_Os07g45920, LOC_Os11g32990, LOC_Os05g06390, LOC_Os12g16830, LOC_Os02g20140, LOC_Os03g58810, LOC_Os03g34160, LOC_Os07g31350, LOC_Os03g15800, LOC_Os05g38870, LOC_Os04g34180, LOC_Os01g34490, LOC_Os07g37250, LOC_Os02g53110, LOC_Os07g39800, LOC_Os08g20790, LOC_Os06g18800, LOC_Os07g06890, LOC_Os11g28430, LOC_Os06g50010, LOC_Os08g06150, LOC_Os02g14080, LOC_Os02g30670, LOC_Os10g10320, LOC_Os10g33520,
LOC_Os08g22930, LOC_Os08g30460, LOC_Os06g16730, LOC_Os09g27040, LOC_Os12g05240, LOC_Os06g17600, LOC_Os06g18980, LOC_Os06g12290, LOC_Os12g12620, LOC_Os07g42280, LOC_Os11g03080, LOC_Os05g16315, LOC_Os04g59494, LOC_Os06g45770, LOC_Os11g40330, LOC_Os05g35430, LOC_Os07g32420, LOC_Os01g67540, LOC_Os07g17140, LOC_Os08g45120, LOC_Os07g34740, LOC_Os08g35140, LOC_Os09g04650, LOC_Os03g26500, LOC_Os12g02330,
LOC_Os05g38440, LOC_Os07g01550, LOC_Os11g14020, LOC_Os07g45600, LOC_Os12g14059, LOC_Os10g36190, LOC_Os01g08610, LOC_Os03g43580, LOC_Os09g05040, LOC_Os09g39100, LOC_Os10g18720, LOC_Os12g07940, LOC_Os05g15370, LOC_Os06g40560, LOC_Os09g32040, LOC_Os12g38310, LOC_Os03g55094, LOC_Os01g15510, LOC_Os06g03340, LOC_Os12g43580, LOC_Os04g14370, LOC_Os10g36729, LOC_Os03g32526, LOC_Os06g38440, LOC_Os10g22970,
LOC_Os02g17480, LOC_Os02g06810, LOC_Os11g33180, LOC_Os01g08970, LOC_Os02g36580, LOC_Os06g05950, LOC_Os09g07570, LOC_Os02g34750, LOC_Os04g40790, LOC_Os10g35680, LOC_Os12g23990, LOC_Os10g41850, LOC_Os02g11940, LOC_Os04g08600, LOC_Os08g28030, LOC_Os07g17860, LOC_Os12g01430, LOC_Os02g15885, LOC_Os12g29970, LOC_Os02g34260, LOC_Os11g32440, LOC_Os05g01590, LOC_Os05g32230, LOC_Os04g53612, LOC_Os04g32560,
LOC_Os09g16660, LOC_Os07g10139, LOC_Os02g04410, LOC_Os05g18890, LOC_Os06g21320, LOC_Os04g43700, LOC_Os10g19010, LOC_Os07g39530, LOC_Os11g19980, LOC_Os08g33530, LOC_Os12g14132, LOC_Os03g58120, LOC_Os11g25740, LOC_Os04g54660, LOC_Os01g58080, LOC_Os07g06080, LOC_Os01g65730, LOC_Os09g20240, LOC_Os05g16360, LOC_Os01g60710, LOC_Os12g42060, LOC_Os04g59110, LOC_Os04g58600, LOC_Os06g28110, LOC_Os04g27420,
LOC_Os09g37940, LOC_Os06g42460, LOC_Os11g34370, LOC_Os09g15560, LOC_Os03g15590, LOC_Os03g24420, LOC_Os05g44160, LOC_Os09g38540, LOC_Os06g19640, LOC_Os03g03970, LOC_Os05g46070, LOC_Os09g23640, LOC_Os10g27174, LOC_Os12g24760, LOC_Os10g19331, LOC_Os12g05334, LOC_Os04g13190, LOC_Os08g17060, LOC_Os04g47912, LOC_Os04g19820, LOC_Os06g47160, LOC_Os10g25740, LOC_Os08g07670, LOC_Os01g41020, LOC_Os07g13140,
LOC_Os03g11560, LOC_Os10g28380, LOC_Os03g19630, LOC_Os10g27260, LOC_Os08g38500, LOC_Os03g10960, LOC_Os06g11120, LOC_Os01g02360, LOC_Os01g09680, LOC_Os08g09640, LOC_Os01g71930, LOC_Os02g39290, LOC_Os06g12000, LOC_Os07g10400, LOC_Os01g45640, LOC_Os01g45990, LOC_Os01g41250, LOC_Os01g18350, LOC_Os11g43200, LOC_Os11g43490, LOC_Os07g40180, LOC_Os11g03060, LOC_Os03g55200, LOC_Os05g05260, LOC_Os10g06690,
LOC_Os09g27200, LOC_Os06g51500, LOC_Os12g21610, LOC_Os08g23730, LOC_Os12g24870, LOC_Os09g12600, LOC_Os09g36810, LOC_Os03g13770, LOC_Os09g03150, LOC_Os01g60180, LOC_Os08g38289, LOC_Os06g14510, LOC_Os04g01990, LOC_Os08g37710, LOC_Os02g10970, LOC_Os02g08190, LOC_Os10g12354, LOC_Os08g37780, LOC_Os05g40180, LOC_Os07g07740, LOC_Os10g32500, LOC_Os08g02370, LOC_Os11g29490, LOC_Os12g07370, LOC_Os04g12530,
LOC_Os09g15750, LOC_Os01g22500, LOC_Os06g05530, LOC_Os10g37079, LOC_Os07g48720, LOC_Os08g35440, LOC_Os03g02690, LOC_Os03g06200, LOC_Os12g08980, LOC_Os01g60389, LOC_Os10g30750, LOC_Os05g37110, LOC_Os06g48190, LOC_Os08g01510, LOC_Os03g05820, LOC_Os04g22570, LOC_Os03g26540, LOC_Os07g17060, LOC_Os12g11520, LOC_Os06g49750, LOC_Os04g39890, LOC_Os08g19240, LOC_Os09g01180, LOC_Os12g09470, LOC_Os01g46580,
LOC_Os09g26060, LOC_Os10g34790, LOC_Os03g03840, LOC_Os08g31970, LOC_Os06g47690, LOC_Os11g06190, LOC_Os03g58720, LOC_Os02g45030, LOC_Os09g11710, LOC_Os08g11240, LOC_Os07g20840, LOC_Os03g04030, LOC_Os06g03270, LOC_Os09g26670, LOC_Os06g42650, LOC_Os12g35970, LOC_Os05g07250, LOC_Os03g58270, LOC_Os03g18580, LOC_Os10g39850, LOC_Os11g39120, LOC_Os10g29150, LOC_Os07g46410, LOC_Os05g23290, LOC_Os05g41380,
LOC_Os10g42520, LOC_Os08g07450, LOC_Os11g32040, LOC_Os05g45520, LOC_Os11g10500, LOC_Os04g55680, LOC_Os05g50360, LOC_Os07g25620, LOC_Os03g38930, LOC_Os01g15320, LOC_Os10g31380, LOC_Os01g20030, LOC_Os06g42910, LOC_Os09g02440, LOC_Os03g04260, LOC_Os02g50540, LOC_Os05g26800, LOC_Os05g32140, LOC_Os01g37950, LOC_Os08g42180, LOC_Os02g15130, LOC_Os06g21950, LOC_Os02g24090, LOC_Os03g62840, LOC_Os07g08330,
LOC_Os03g33140, LOC_Os01g12860, LOC_Os09g36010, LOC_Os04g30230, LOC_Os03g55340, LOC_Os01g42470, LOC_Os05g08030, LOC_Os02g32030, LOC_Os01g59340, LOC_Os09g30478, LOC_Os09g13970, LOC_Os02g48460, LOC_Os06g51300, LOC_Os02g03170, LOC_Os05g20090, LOC_Os07g40986, LOC_Os05g38620, LOC_Os09g37320, LOC_Os09g35640, LOC_Os10g22660, LOC_Os11g47660, LOC_Os11g32380, LOC_Os03g01120, LOC_Os07g28170, LOC_Os02g01160,
LOC_Os03g43610, LOC_Os06g17070, LOC_Os01g39590, LOC_Os03g41570, LOC_Os02g39370, LOC_Os02g03030, LOC_Os11g01420, LOC_Os06g06180, LOC_Os05g28320, LOC_Os05g44650, LOC_Os01g26130, LOC_Os01g64900, LOC_Os12g31490, LOC_Os11g47800, LOC_Os05g19764, LOC_Os12g20410, LOC_Os03g27150, LOC_Os12g31810, LOC_Os08g07000, LOC_Os07g39570, LOC_Os11g05570, LOC_Os09g26900, LOC_Os06g47060, LOC_Os12g26350, LOC_Os03g56400,
LOC_Os07g36830, LOC_Os08g43850, ChrSy.fgenesh.gene.89, LOC_Os08g10244, LOC_Os08g16780, LOC_Os04g05020, LOC_Os02g32300, LOC_Os03g07850, LOC_Os11g34320, LOC_Os03g19570, LOC_Os09g32130, LOC_Os11g17620, LOC_Os06g41600, LOC_Os01g33980, LOC_Os03g59480, LOC_Os10g36770, LOC_Os03g56260, LOC_Os01g13140, LOC_Os11g03900, LOC_Os02g12654, LOC_Os09g37290, LOC_Os10g36660, LOC_Os12g28420, LOC_Os06g47840, LOC_Os02g40630,
LOC_Os05g48750, LOC_Os06g39810, LOC_Os11g39750, LOC_Os08g15920, LOC_Os01g08690, LOC_Os03g16780, LOC_Os01g55850, LOC_Os07g16380, LOC_Os07g33997, LOC_Os11g30200, LOC_Os07g09330, LOC_Os07g31710, LOC_Os08g38640, LOC_Os07g16090, LOC_Os12g09230, LOC_Os12g02560, LOC_Os04g46790, LOC_Os05g41270, LOC_Os11g41820, LOC_Os10g38580, LOC_Os04g31250, LOC_Os09g27120, LOC_Os07g01580, LOC_Os08g22560, LOC_Os05g26590,
LOC_Os08g17330, LOC_Os02g17420, LOC_Os07g38130, LOC_Os06g12200, LOC_Os08g14710, LOC_Os03g27960, LOC_Os08g03390, LOC_Os01g12464, LOC_Os12g38880, LOC_Os01g57530, LOC_Os02g07070, LOC_Os09g02330, LOC_Os03g01530, LOC_Os05g34970, LOC_Os05g30500, LOC_Os08g07170, LOC_Os12g08060, LOC_Os12g40850, LOC_Os02g44880, LOC_Os03g19040, LOC_Os02g44950, LOC_Os06g39410, LOC_Os08g29690, LOC_Os12g27580, LOC_Os07g07590,
LOC_Os05g30900, LOC_Os02g11950, LOC_Os05g31680, LOC_Os09g35600, LOC_Os12g41850, LOC_Os05g42330, LOC_Os12g37710, LOC_Os10g30590, LOC_Os11g41300, LOC_Os10g40070, LOC_Os08g34290, LOC_Os10g05900, LOC_Os06g03370, LOC_Os08g10910, LOC_Os05g45360, LOC_Os02g37350, LOC_Os06g23380, LOC_Os11g18520, LOC_Os02g15800, LOC_Os12g22790, LOC_Os12g21850, LOC_Os04g32510, LOC_Os08g34490, LOC_Os03g43710, LOC_Os03g27460,
LOC_Os01g68240, LOC_Os08g32850, LOC_Os02g06580, LOC_Os03g08170, LOC_Os11g20260, LOC_Os09g35580, LOC_Os12g10510, LOC_Os01g40170, LOC_Os03g17050, LOC_Os05g42170, LOC_Os02g17370, LOC_Os07g43530, LOC_Os07g37850, LOC_Os09g36100, LOC_Os01g34620, LOC_Os04g58030, LOC_Os10g08690, LOC_Os07g35380, LOC_Os06g41520, LOC_Os11g44030, LOC_Os01g01860, LOC_Os02g05620, LOC_Os10g16430, LOC_Os06g30210, LOC_Os02g18620,
LOC_Os07g41730, LOC_Os10g31170, LOC_Os08g34160, LOC_Os10g05540, LOC_Os01g42630, LOC_Os07g39700, LOC_Os06g42320, LOC_Os05g06600, LOC_Os06g04660, LOC_Os09g01210, LOC_Os07g10000, LOC_Os10g27370, LOC_Os03g15600, LOC_Os04g31570, LOC_Os04g20280, LOC_Os06g09050, LOC_Os02g19690, LOC_Os08g17390, LOC_Os12g40670, LOC_Os11g15570, LOC_Os08g42150, LOC_Os02g10400, LOC_Os04g31950, LOC_Os03g21720, LOC_Os01g71590,
LOC_Os01g41550, LOC_Os01g18010, LOC_Os08g19850, LOC_Os10g13760, LOC_Os03g19140, LOC_Os07g15990, LOC_Os01g05830, LOC_Os02g42800, LOC_Os08g02094, LOC_Os08g28800, LOC_Os10g31810, LOC_Os11g42690, LOC_Os02g49992, LOC_Os09g25370, LOC_Os01g22600, LOC_Os12g30510, LOC_Os08g04040, LOC_Os10g40200, LOC_Os10g21560, LOC_Os03g21110, LOC_Os01g37510, LOC_Os10g28830, LOC_Os11g38020, LOC_Os11g40030, LOC_Os11g02660,
LOC_Os08g28710, LOC_Os09g16610, LOC_Os09g21170, LOC_Os01g07430, LOC_Os12g17490, LOC_Os02g03810, LOC_Os04g31850, LOC_Os02g42930, LOC_Os10g40780, LOC_Os03g39040, LOC_Os05g07900, LOC_Os04g25970, LOC_Os09g10800, LOC_Os12g41370, LOC_Os05g03830, LOC_Os12g42100, LOC_Os01g38660, LOC_Os07g28640, LOC_Os04g32320, LOC_Os12g32700, LOC_Os12g16030, LOC_Os05g26710, LOC_Os01g38970, LOC_Os01g10280, LOC_Os08g03620,
LOC_Os04g27560, LOC_Os05g41910, LOC_Os08g07510, LOC_Os09g15930, LOC_Os02g46200, LOC_Os03g05900, LOC_Os08g19360, LOC_Os05g02190, LOC_Os08g24740, LOC_Os06g28760, LOC_Os06g02120, LOC_Os11g06690, LOC_Os05g20910, LOC_Os11g29230, LOC_Os02g39180, LOC_Os12g29480, LOC_Os02g31270, LOC_Os11g41440, LOC_Os10g24070, LOC_Os06g03430, LOC_Os04g32720, LOC_Os01g13840, LOC_Os06g19460, LOC_Os12g10290, LOC_Os01g36850,
LOC_Os11g02480, LOC_Os08g05570, LOC_Os10g34750, LOC_Os07g04510, LOC_Os10g36610, LOC_Os01g19840, LOC_Os06g43900, LOC_Os10g17930, LOC_Os06g19650, LOC_Os10g29000, LOC_Os03g41100, LOC_Os06g05860, LOC_Os03g21914, LOC_Os07g29420, LOC_Os01g18940, LOC_Os02g10670, LOC_Os11g03760, LOC_Os09g32880, LOC_Os03g53220, LOC_Os04g57154, LOC_Os01g10960, LOC_Os08g44310, LOC_Os05g17210, LOC_Os11g11350, LOC_Os01g06380,
LOC_Os10g20700, LOC_Os02g28930, LOC_Os04g11860, LOC_Os07g13940, LOC_Os02g45610, LOC_Os09g28090, LOC_Os09g10670, LOC_Os11g04890, LOC_Os11g37410, LOC_Os03g31390, LOC_Os10g42710, LOC_Os12g23110, LOC_Os06g38150, LOC_Os06g12110, LOC_Os05g14310, LOC_Os06g43370, LOC_Os10g09130, LOC_Os03g58764, LOC_Os03g24880, LOC_Os04g47140, LOC_Os05g30140, LOC_Os02g15920, LOC_Os12g38700, LOC_Os05g46220, LOC_Os06g07470,
LOC_Os06g33590, LOC_Os07g13050, LOC_Os10g22410, LOC_Os08g38550, LOC_Os07g38664, LOC_Os01g68940, LOC_Os05g25480, LOC_Os01g56420, LOC_Os03g22390, LOC_Os08g15860, LOC_Os01g03210, LOC_Os02g53470, LOC_Os05g41940, LOC_Os03g58280, LOC_Os02g05390, LOC_Os02g02070, LOC_Os12g34854, LOC_Os03g48160, LOC_Os12g29170, LOC_Os11g04930, LOC_Os10g34770, LOC_Os01g47310, LOC_Os04g31530, LOC_Os11g38040, LOC_Os02g39060
